L-phenylalanine degradation in Bradyrhizobium macuxiense

Class: Amino-acid degradation. Proteins placed by automatic annotation (unreviewed entries).

Sub-pathway: acetoacetate and fumarate from L-phenylalanine
Step 4 of 6: homogentisate 1,2-dioxygenase (EC 1.13.11.5). Genes: hmgA (AS156_16690, A0A109JHB7), hmgA (FBZ93_110161, A0A560LDA8)
  homogentisate + O2 = 4-maleylacetoacetate + H(+) [RHEA:15449]

Not placed at a step:
Other members. Genes: AS156_16685 (A0A120FJE4), FBZ93_110160 (A0A560LDW9)
